Pseudomonas sp. 13.2
====================

Carbohydrate-active enzymes of this genome, by CAZy family (locus or protein name [GenBank protein]).
Taxonomy ID: 3144665
Lineage: cellular organisms; Bacteria; Pseudomonadati; Pseudomonadota; Gammaproteobacteria; Pseudomonadales; Pseudomonadaceae; Pseudomonas; unclassified Pseudomonas
Glycoside Hydrolases (GH) in 17 proteins; GlycosylTransferases (GT) in 27 proteins; Polysaccharide Lyases (PL) in 2 proteins; Carbohydrate Esterases (CE) in 2 proteins; Carbohydrate-Binding Modules (CBM) in 5 proteins

GH3 (2): ABH853_06320 (NagZ) [XBG33790.1]; ABH853_09810 (BglX) [XBG33174.1]
GH5 (1): ABH853_08680 (fragment) [XBG33026.1]
GH8 (1): ABH853_04060 (BcsZ) [XBG32403.1]
GH15 (1): ABH853_24950 [XBG31480.1]
GH17+GT2 (1): ABH853_09190 [XBG33092.1]
GH23 (1): ABH853_20830 (MltF) [XBG30934.1]
GH23+CBM50+CBM50 (1): ABH853_24415 [XBG31413.1]
GH24 (1): ABH853_22200 [XBG31129.1]
GH32 (1): ABH853_00520 [XBG31911.1]
GH73 (1): ABH853_23170 (FlgJ) [XBG31250.1]
GH77 (1): ABH853_24890 (MalQ) [XBG33876.1]
GH103 (1): ABH853_12020 (MltB) [XBG33488.1]
GH186 (1): ABH853_13185 [XBG33644.1]
GHnc (2): ABH853_11695 [XBG33439.1]; ABH853_12015 [XBG33487.1]
GT2 (4): ABH853_13180 (MdoH) [XBG33643.1]; ABH853_04070 (BcsA) [XBG32405.1]; ABH853_10410 [XBG33243.1]; ABH853_00895 [XBG31968.1]
GT4 (9): ABH853_09980 [XBG33192.1]; ABH853_12730 [XBG33583.1]; ABH853_19480 [XBG30753.1]; ABH853_08150 [XBG32958.1]; ABH853_07980 [XBG32934.1]; ABH853_01425 [XBG32042.1]; ABH853_17145 (fragment) [XBG33845.1]; ABH853_06420 [XBG32718.1]; ABH853_12755 [XBG33587.1]
GT5 (1): ABH853_24905 (GlgA) [XBG31474.1]
GT9 (2): ABH853_17140 (WaaC) [XBG30465.1]; ABH853_17135 (WaaF) [XBG30464.1]
GT19 (1): ABH853_09065 (LpxB) [XBG33076.1]
GT26 (1): ABH853_01415 [XBG32041.1]
GT51 (2): ABH853_13480 [XBG33675.1]; ABH853_18365 (PbpC) [XBG30614.1]
GT73 (1): ABH853_01725 [XBG32078.1]
GT104 (1): ABH853_07710 (EarP) [XBG32896.1]
GT107+GT107 (1): ABH853_08055 [XBG32946.1]
GT121 (1): ABH853_12720 [XBG33582.1]
GTnc (2): ABH853_12740 [XBG33585.1]; ABH853_12735 [XBG33584.1]
PL5 (1): ABH853_10440 [XBG33248.1]
PL7 (1): ABH853_25740 [XBG31587.1]
CE4 (1): ABH853_23620 (PuuE) [XBG31311.1]
CE11 (1): ABH853_10120 (LpxC) [XBG33208.1]
CBM48+GH13 (1): ABH853_24860 (GlgB) [XBG31469.1]
CBM50 (3): ABH853_16615 (LysM) [XBG30402.1]; ABH853_12515 [XBG33552.1]; ABH853_08975 [XBG33799.1]